Rathayibacter rathayi DSM 7485

Carbohydrate-active enzymes of this genome, by CAZy family (locus or protein name [GenBank protein]).
Taxonomy ID: 33887
Lineage: cellular organisms; Bacteria; Bacillati; Actinomycetota; Actinomycetes; Micrococcales; Microbacteriaceae; Rathayibacter
Glycoside Hydrolases (GH) in 33 proteins; GlycosylTransferases (GT) in 52 proteins; Polysaccharide Lyases (PL) in 2 proteins; Carbohydrate Esterases (CE) in 4 proteins; Carbohydrate-Binding Modules (CBM) in 7 proteins

GH1 (2): C1O28_01220 [AZZ47984.1]; C1O28_03315 (fragment) [AZZ48349.1]
GH3 (1): C1O28_14055 (fragment) [AZZ50582.1]
GH13 (7): C1O28_10620 [AZZ49585.1]; C1O28_05785 (TreY) [AZZ48764.1]; C1O28_00390 [AZZ47846.1]; C1O28_06655 [AZZ50441.1]; C1O28_05735 (TreS) [AZZ48754.1]; C1O28_03535 [AZZ48388.1]; C1O28_04100 [AZZ50388.1]
GH15 (2): C1O28_10730 [AZZ49603.1]; C1O28_03695 [AZZ48412.1]
GH27 (1): C1O28_11705 [AZZ50544.1]
GH32 (2): C1O28_13175 [AZZ50023.1]; C1O28_13150 [AZZ50018.1]
GH35 (1): C1O28_14095 [AZZ50180.1]
GH36 (1): C1O28_11695 [AZZ49762.1]
GH39 (1): C1O28_13240 [AZZ50035.1]
GH51 (2): C1O28_11700 [AZZ49763.1]; C1O28_14805 [AZZ50308.1]
GH65 (1): C1O28_12520 [AZZ49901.1]
GH68 (1): C1O28_03100 [AZZ50371.1]
GH76 (1): C1O28_11465 [AZZ49725.1]
GH95 (1): C1O28_11680 [AZZ49759.1]
GH146 (1): C1O28_11690 [AZZ49761.1]
GH172 (1): C1O28_13155 [AZZ50019.1]
GH184 (1): C1O28_11875 (fragment) [AZZ49794.1]
GHnc (1): C1O28_10645 [AZZ49589.1]
GT1 (1): C1O28_12165 [AZZ49846.1]
GT2 (13): C1O28_07145 [AZZ48996.1]; C1O28_08205 [AZZ49183.1]; C1O28_09165 [AZZ49347.1]; C1O28_13135 [AZZ50015.1]; C1O28_03525 (fragment) [AZZ48386.1]; C1O28_01065 [AZZ47957.1]; C1O28_14695 [AZZ50289.1]; C1O28_09180 [AZZ49350.1]; C1O28_08260 [AZZ49194.1]; C1O28_03530 (fragment) [AZZ48387.1]; C1O28_09190 [AZZ49351.1]; C1O28_08210 [AZZ49184.1]; C1O28_10325 [AZZ49542.1]
GT4 (20): C1O28_09115 [AZZ49338.1]; C1O28_03895 [AZZ48447.1]; C1O28_10205 [AZZ49522.1]; C1O28_09135 [AZZ49342.1]; C1O28_09205 [AZZ50489.1]; C1O28_14690 [AZZ50288.1]; C1O28_14740 [AZZ50298.1]; C1O28_13120 [AZZ50012.1]; C1O28_05745 [AZZ48756.1]; C1O28_09130 [AZZ49341.1]; C1O28_10910 [AZZ49631.1]; C1O28_05710 [AZZ50426.1]; C1O28_12170 [AZZ49847.1]; C1O28_09155 [AZZ49346.1]; C1O28_07180 [AZZ50449.1]; C1O28_13130 [AZZ50014.1]; C1O28_09360 [AZZ49378.1]; C1O28_08190 [AZZ49180.1]; C1O28_08195 [AZZ49181.1]; C1O28_08215 [AZZ49185.1]
GT9 (2): C1O28_03875 [AZZ48444.1]; C1O28_03910 [AZZ48448.1]
GT20 (1): C1O28_03720 [AZZ48417.1]
GT26 (2): C1O28_08255 [AZZ49193.1]; C1O28_08200 [AZZ49182.1]
GT28 (1): C1O28_04880 [AZZ48608.1]
GT35 (1): C1O28_06650 [AZZ48911.1]
GT39 (1): C1O28_09490 [AZZ49399.1]
GT51 (4): C1O28_10895 [AZZ49628.1]; C1O28_10120 [AZZ49508.1]; C1O28_07680 [AZZ49095.1]; C1O28_10885 [AZZ49626.1]
GT94 (1): C1O28_14675 [AZZ50285.1]
GT119 (2): C1O28_04875 (FtsW) [AZZ48607.1]; C1O28_13405 [AZZ50062.1]
GTnc (3): C1O28_14660 (fragment) [AZZ50282.1]; C1O28_03855 [AZZ50383.1]; C1O28_09080 [AZZ49331.1]
PL31 (1): C1O28_14730 [AZZ50296.1]
PL35+CBM96 (1): C1O28_08270 [AZZ49196.1]
CE5 (1): C1O28_06765 [AZZ48931.1]
CE7 (1): C1O28_14255 [AZZ50209.1]
CE14 (2): C1O28_08440 [AZZ49224.1]; C1O28_08705 (McA) [AZZ49271.1]
CBM6 (1): C1O28_14525 [AZZ50258.1]
CBM48+GH13 (5): C1O28_06640 (GlgX) [AZZ48909.1]; C1O28_05780 (GlgX) [AZZ48763.1]; C1O28_00245 (GlgX) [AZZ47819.1]; C1O28_06660 [AZZ48912.1]; C1O28_05790 (TreZ) [AZZ50427.1]